Porphyrin metabolism - Psychrobacter arcticus
KEGG pathway par00860
Organism: Psychrobacter arcticus (Prokaryotes > Bacteria > other Gammaproteobacteria > Psychrobacter)
The steps and any description are KEGG's general ones. This genome's genes are matched to them by orthology.
Class: Metabolism > Metabolism of cofactors and vitamins

## Heme biosynthesis, plants and bacteria, glutamate => heme (module M00121, complete in this genome)
1) L-Glutamate => L-Glutamyl-tRNA(Glu). tRNA(Glu) + L-Glutamate + ATP <=> L-Glutamyl-tRNA(Glu) + Diphosphate + AMP (R05578, EC 6.1.1.17). Catalysed by glutamyl-tRNA synthetase: gltX (Psyc_2057).
2) L-Glutamyl-tRNA(Glu) => (S)-4-Amino-5-oxopentanoate. L-Glutamyl-tRNA(Glu) + NADPH + H+ <=> (S)-4-Amino-5-oxopentanoate + tRNA(Glu) + NADP+ (R04109, EC 1.2.1.70). Catalysed by glutamyl-tRNA reductase: hemA (Psyc_0176).
3) (S)-4-Amino-5-oxopentanoate => 5-Aminolevulinate. 5-Aminolevulinate <=> (S)-4-Amino-5-oxopentanoate (R02272, EC 5.4.3.8). Catalysed by glutamate-1-semialdehyde 2,1-aminomutase: hemL (Psyc_0161).
4) 5-Aminolevulinate => Porphobilinogen. 2 5-Aminolevulinate <=> Porphobilinogen + 2 H2O (R00036, EC 4.2.1.24). Catalysed by porphobilinogen synthase: hemB (Psyc_1578).
5) Porphobilinogen => Hydroxymethylbilane. 4 Porphobilinogen + H2O <=> Hydroxymethylbilane + 4 Ammonia (R00084, EC 2.5.1.61). Catalysed by hydroxymethylbilane synthase: hemC (Psyc_0089).
6) Hydroxymethylbilane => Uroporphyrinogen III. Hydroxymethylbilane <=> Uroporphyrinogen III + H2O (R03165, EC 4.2.1.75). Catalysed by uroporphyrinogen-III synthase: hemD (Psyc_0090).
7) Uroporphyrinogen III => Coproporphyrinogen III. Uroporphyrinogen III <=> Coproporphyrinogen III + 4 CO2 (R03197, EC 4.1.1.37). Catalysed by uroporphyrinogen decarboxylase: hemE (Psyc_1502).
8) Coproporphyrinogen III => Protoporphyrinogen IX. Coproporphyrinogen III + Oxygen <=> Protoporphyrinogen IX + 2 CO2 + 2 H2O (R03220, EC 1.3.3.3). Catalysed by coproporphyrinogen III oxidase: hemF (Psyc_0219). Alternatively: Coproporphyrinogen III + 2 S-Adenosyl-L-methionine <=> Protoporphyrinogen IX + 2 CO2 + 2 L-Methionine + 2 5'-Deoxyadenosine (R06895, EC 1.3.98.3). Catalysed by oxygen-independent coproporphyrinogen III oxidase: hemN (Psyc_2126).
9) Protoporphyrinogen IX => Protoporphyrin. Protoporphyrinogen IX + 3 Acceptor <=> Protoporphyrin + 3 Reduced acceptor (R12605, EC 1.3.99.-). Catalysed by protoporphyrinogen IX oxidase: Psyc_1862.
10) Protoporphyrin => Heme. Protoporphyrin + Fe2+ <=> Heme + 2 H+ (R00310, EC 4.98.1.1). Catalysed by protoporphyrin/coproporphyrin ferrochelatase: hemH (Psyc_0376).

## Siroheme biosynthesis, glutamyl-tRNA => siroheme (module M00846, complete in this genome)
1) L-Glutamyl-tRNA(Glu) => (S)-4-Amino-5-oxopentanoate. Reaction R04109 (hemA), as in step 2 of module M00121.
2) (S)-4-Amino-5-oxopentanoate => 5-Aminolevulinate. Reaction R02272 (hemL), as in step 3 of module M00121.
3) 5-Aminolevulinate => Porphobilinogen. Reaction R00036 (hemB), as in step 4 of module M00121.
4) Porphobilinogen => Hydroxymethylbilane. Reaction R00084 (hemC), as in step 5 of module M00121.
5) Hydroxymethylbilane => Uroporphyrinogen III. Reaction R03165 (hemD), as in step 6 of module M00121.
6) Uroporphyrinogen III => Precorrin 2. 2 S-Adenosyl-L-methionine + Uroporphyrinogen III <=> 2 S-Adenosyl-L-homocysteine + Precorrin 2 (R03194, EC 2.1.1.107). Catalysed by uroporphyrin-III C-methyltransferase / precorrin-2 dehydrogenase / sirohydrochlorin ferrochelatase: cysG (Psyc_1065).
7) Precorrin 2 => Sirohydrochlorin. Precorrin 2 + NAD+ <=> Sirohydrochlorin + NADH + H+ (R03947, EC 1.3.1.76). Catalysed by uroporphyrin-III C-methyltransferase / precorrin-2 dehydrogenase / sirohydrochlorin ferrochelatase: cysG.
8) Sirohydrochlorin => Siroheme. Siroheme + 2 H+ <=> Fe2+ + Sirohydrochlorin (R02864, EC 4.99.1.4). Catalysed by uroporphyrin-III C-methyltransferase / precorrin-2 dehydrogenase / sirohydrochlorin ferrochelatase: cysG.

## Further reactions
* Cob(II)yrinate a,c diamide => Adenosyl cobyrinate a,c diamide. 2 ATP + 2 Cob(II)yrinate a,c diamide + [Reduced NADPH---hemoprotein reductase] <=> 2 Triphosphate + 2 Adenosyl cobyrinate a,c diamide + [Oxidized NADPH---hemoprotein reductase] (R12184, EC 2.5.1.17). Catalysed by cob(I)alamin adenosyltransferase: btuR (Psyc_1362).
* Coproporphyrin III => Fe-coproporphyrin III. Fe-coproporphyrin III + 2 H+ <=> Coproporphyrin III + Fe2+ (R11329, EC 4.99.1.9). Catalysed by protoporphyrin/coproporphyrin ferrochelatase: hemH.
* Cob(I)yrinate a,c diamide => Adenosyl cobyrinate a,c diamide. Cob(I)yrinate a,c diamide + ATP <=> Adenosyl cobyrinate a,c diamide + Triphosphate (R05220, EC 2.5.1.17). Catalysed by cob(I)alamin adenosyltransferase: btuR.
* Uroporphyrinogen I => Coproporphyrinogen I. Uroporphyrinogen I <=> Coproporphyrinogen I + 4 CO2 (R04972, EC 4.1.1.37). Catalysed by uroporphyrinogen decarboxylase: hemE.
* Fe2+ => Fe3+. Oxygen + 4 Fe2+ + 4 H+ <=> 4 Fe3+ + 2 H2O (R00078, EC 1.16.3.1). Catalysed by bacterioferritin: bfrA (Psyc_1077), bfr (Psyc_1078).
* Cob(I)alamin => Cobamide coenzyme. ATP + Cob(I)alamin <=> Triphosphate + Cobamide coenzyme (R01492, EC 2.5.1.17). Catalysed by cob(I)alamin adenosyltransferase: btuR.
* Cobinamide => Adenosyl cobinamide. ATP + Cobinamide <=> Triphosphate + Adenosyl cobinamide (R07268, EC 2.5.1.17). Catalysed by cob(I)alamin adenosyltransferase: btuR.

## Modules complete in this genome
* Heme biosynthesis, plants and bacteria, glutamate => heme (M00121)
* Siroheme biosynthesis, glutamyl-tRNA => siroheme (M00846)
